Steroid biosynthesis in Trypanosoma cruzi (strain CL Brener)
Subsystem of Path2Models BMID000000141095, a genome-scale metabolic model of Trypanosoma cruzi (strain CL Brener). It holds 16 reactions and 14 genes.
The model assigns no subsystems; reactions are grouped by the KEGG pathway of their KEGG reaction, so a group may be only a fragment of its pathway. Arrows are two-way because the pipeline did not curate directions.

1. R07486, EC 1.14.21.6, 1.3.3.-
   2 H(+) + 5-dehydroavenasterol <-> avenasterol  (intracellular)
   Genes: 473111_10 or 507853_10

2. 5alpha-cholest-7-en-3beta-ol, NADH:oxygen 5-oxidoreductase, EC 1.14.21.6
   2 H2O + cholesta-5,7-dien-3beta-ol + NAD(+) <-> H(+) + NADH(2-) + dioxygen + 5alpha-cholest-7-en-3beta-ol  (intracellular)
   Genes: 473111_10 or 507853_10

3. 5alpha-cholest-7-en-3beta-ol, NADPH:oxygen 5-oxidoreductase, EC 1.14.21.6, 1.3.3.2
   2 H2O + NADP(+) + cholesta-5,7-dien-3beta-ol <-> H(+) + dioxygen + NADPH + 5alpha-cholest-7-en-3beta-ol  (intracellular)
   Genes: 473111_10 or 507853_10

4. sterol,NADPH:oxygen oxidoreductase (14-methyl cleaving), EC 1.14.13.70
   4 H2O + formate + 3 NADP(+) + 4α-methyl-5α-ergosta-8,14,24(28)-trien-3β-ol <-> 2 H(+) + obtusifoliol + 3 dioxygen + 3 NADPH  (intracellular)
   Genes: 506297_260 or 510101_50

5. Lanosterol,NADPH:oxygen oxidoreductase (14-methyl cleaving), EC 1.14.13.70
   2 H(+) + 3 dioxygen + lanosterol + 3 NADPH <-> 4,4-dimethyl-5alpha-cholesta-8,14,24-trien-3beta-ol + 4 H2O + formate + 3 NADP(+)  (intracellular)
   Genes: 506297_260 or 510101_50

6. 4,4-dimethyl-5a-cholesta-8,24-dien-3b-ol:NADP+ D14-oxidoreductase, EC 1.3.1.70
   H(+) + 4,4-dimethyl-5alpha-cholesta-8,14,24-trien-3beta-ol + NADPH <-> NADP(+) + 14-demethyllanosterol  (intracellular)
   Genes: 507969_60

7. ergosterol:NADP+ Delta24(24(1))-oxidoreductase, EC 1.3.1.71
   H(+) + ergosta-5,7,22,24(28)-tetraen-3beta-ol + NADPH <-> NADP(+) + ergosterol  (intracellular)
   Genes: 506577_120 or 507709_90

8. 5alpha-cholest-7-en-3beta-ol, NAD(P)H:oxygen 5-oxidoreductase, EC 1.14.21.6
   H(+) + ergosta-5,7,24(28)-trien-3beta-ol + NADPH <-> NADP(+) + episterol  (intracellular)
   Genes: 473111_10 or 507853_10

9. R07497
   fecosterol <-> episterol  (intracellular)
   Genes: 510329_90

10. R07491, EC 1.14.21.6
   episterol <-> ergosta-5,7,24(28)-trien-3beta-ol  (intracellular)
   Genes: 473111_10 or 507853_10

11. R07483, EC 1.3.1.70
   H(+) + NADPH + 4α-methyl-5α-ergosta-8,14,24(28)-trien-3β-ol <-> NADP(+) + 4α-methyl-5α-ergosta-8,24-dien-3β-ol  (intracellular)
   Genes: 507969_60

12. presqualene-diphosphate diphosphate-lyase (reducing, squalene-forming), EC 1.3.1.-, 1.3.1.96, 2.5.1.21
   H(+) + presqualene diphosphate + NADPH <-> diphosphate(3-) + squalene + NADP(+)  (intracellular)
   Genes: 507897_20 or 508369_20

13. squalene,NADPH:oxygen oxidoreductase (2,3-epoxidizing), EC 1.14.13.132, 1.14.99.7
   H(+) + squalene + dioxygen + NADPH <-> (S)-2,3-epoxysqualene + H2O + NADP(+)  (intracellular)
   Genes: 509589_20

14. farnesyl-diphosphate:farnesyl-diphosphate farnesyltransferase, EC 2.5.1.-, 2.5.1.103, 2.5.1.21, 2.5.1.96
   2 Farnesyl diphosphate <-> diphosphate(3-) + presqualene diphosphate  (intracellular)
   Genes: 507897_20 or 508369_20

15. R07481, EC 2.1.1.41
   H(+) + S-adenosyl-L-homocysteine + 24-methylenecycloartanol <-> cycloartenol + S-adenosyl-L-methionine  (intracellular)
   Genes: 504191_10 or 505683_10 or 510185_10

16. S-Adenosyl-L-methionine:zymosterol C-methyltransferase, EC 2.1.1.41
   H(+) + fecosterol + S-adenosyl-L-homocysteine <-> S-adenosyl-L-methionine + zymosterol  (intracellular)
   Genes: 504191_10 or 505683_10 or 510185_10

Genes: 473111_10, 507853_10, 506577_120, 507709_90, 510329_90, 506297_260, 510101_50, 507969_60, 504191_10, 505683_10, 510185_10, 507897_20, 508369_20, 509589_20